DAD1: predicted functional interactions
Reactome functional interaction network. Organism: Homo sapiens.

- DAD1 has a predicted functional interaction (classifier score) with HSPA8 (0.89), KRTCAP2 (0.89), RB1CC1 (0.89).